Oxidative phosphorylation in Halopseudomonas salegens

Class: Energy metabolism. Proteins placed by automatic annotation (unreviewed entries).

Member: cytochrome-c oxidase (EC 7.1.1.9). Genes: SAMN05216210_1821 (A0A1H2FUV2), SAMN05216210_3424 (A0A1H2HZB8), SAMN05216210_3511 (A0A1H2I2T8)
  4 Fe(II)-[cytochrome c] + O2 + 8 H(+)(in) = 4 Fe(III)-[cytochrome c] + 2 H2O + 4 H(+)(out) [RHEA:11436]
Other members. Genes: SAMN05216210_1824 (A0A1H2FV77)
